One subsystem of Path2Models BMID000000140937, a genome-scale metabolic model of Phaeosphaeria nodorum (strain SN15 / ATCC MYA-4574 / FGSC 10173): 29 reactions and 47 genes.
The model assigns no subsystems; reactions are grouped by the KEGG pathway of their KEGG reaction, so a group may be only a fragment of its pathway. Arrows are two-way because the pipeline did not curate directions.

reaction | equation | compartment | EC | gene rule | PMID
alpha-D-Glucose 6-phosphate ketol-isomerase | beta-D-fructofuranose 6-phosphate(2-) <-> alpha-D-glucose 6-phosphate(2-) | intracellular | 5.3.1.9 | SNOG_13608 | -
alpha-D-Glucose 1-phosphate 1,6-phosphomutase | alpha-D-glucose 6-phosphate(2-) <-> alpha-D-glucose 1-phosphate(2-) | intracellular | 5.4.2.10, 5.4.2.2, 5.4.2.5, 5.4.2.6, 5.4.2.8 | SNOG_03143 or SNOG_08437 | -
UTP:alpha-D-glucose-1-phosphate uridylyltransferase | H(+) + diphosphate(3-) + UDP-D-glucose(2-) <-> H(+) + UTP (3-) + alpha-D-glucose 1-phosphate(2-) | intracellular | 2.7.7.9 | SNOG_09845 | -
1,4-alpha-D-Glucan:orthophosphate alpha-D-glucosyltransferase | linear maltodextrin + alpha-D-glucose 1-phosphate(2-) <-> starch + phosphate | intracellular | 2.4.1.1 | SNOG_13460 | -
Dextrin 6-alpha-D-glucanohydrolase | linear maltodextrin + alpha-D-glucose <-> starch + H2O | intracellular | 3.2.1.33 | SNOG_03601 | -
1,4-alpha-D-Glucan:1,4-alpha-D-glucan 6-alpha-D-(1,4-alpha-D-glucano)-transferase | linear maltodextrin <-> starch | intracellular | 2.4.1.18 | SNOG_01297 | -
1,4-alpha-D-Glucan glucanohydrolase | starch <-> starch + H2O | intracellular | 3.2.1.1 | SNOG_01869 or SNOG_13401 | -
1,4-alpha-D-Glucan glucohydrolase | starch + H2O <-> starch + alpha-D-glucose | intracellular | 3.2.1.10, 3.2.1.3 | SNOG_14027 or SNOG_15278 | -
ATP:alpha-D-glucose 6-phosphotransferase | H(+) + alpha-D-glucose 6-phosphate(2-) + ADP <-> ATP + alpha-D-glucose | intracellular | 2.7.1.1, 2.7.1.2 | SNOG_09534 or SNOG_15620 | -
sucrose alpha-glucohydrolase | sucrose + H2O <-> beta-D-fructofuranose + alpha-D-glucose | intracellular | 3.2.1.20, 3.2.1.21, 3.2.1.22, 3.2.1.26, 3.2.1.48 | SNOG_06620 or SNOG_07977 or SNOG_11356 or SNOG_15978 or SNOG_11049 or SNOG_12253 | -
D-Glucoside glucohydrolase | H2O + D-glucoside <-> a primary alcohol + alpha-D-glucose | intracellular | 3.2.1.21 | SNOG_03622 or SNOG_04685 or SNOG_07725 or SNOG_11596 or SNOG_11881 or SNOG_12988 or SNOG_13675 or SNOG_15694 or SNOG_15710 | -
beta-D-glucuronoside glucuronosohydrolase | acceptor beta-D-glucuronoside + H2O <-> D-glucopyranuronate + a primary alcohol | intracellular | 3.2.1.31 | SNOG_15969 | -
maltose glucohydrolase | maltose + H2O <-> 2 alpha-D-glucose | intracellular | 3.2.1.20 | SNOG_06620 or SNOG_07977 or SNOG_11356 or SNOG_15978 or SNOG_03601 | -
1,4-alpha-D-Glucan glucohydrolase | H2O + 1,3-beta-D-Glucan <-> 1,3-beta-D-Glucan + alpha-D-glucose | intracellular | 3.2.1.58 | SNOG_00606 or SNOG_06608 or SNOG_08298 or SNOG_12424 or SNOG_14269 | -
UDP-glucose:glycogen 4-alpha-D-glucosyltransferase | UDP + 1,3-beta-D-Glucan <-> 1,3-beta-D-Glucan + UDP-D-glucose(2-) | intracellular | 2.4.1.34 | SNOG_12024 | -
UDPglucose:D-glucose-6-phosphate 1-alpha-D-glucosyltransferase | H(+) + UDP + alpha,alpha-trehalose 6-phosphate(2-) <-> alpha-D-glucose 6-phosphate(2-) + UDP-D-glucose(2-) | intracellular | 2.4.1.15 | SNOG_02747 or SNOG_03369 or SNOG_09603 | -
Sucrose 6-phosphate fructohydrolase | H2O + Sucrose 6-phosphate <-> beta-D-fructofuranose + alpha-D-glucose 6-phosphate(2-) | intracellular | 3.2.1.26, 3.2.1.- | SNOG_11049 or SNOG_12253 | -
alpha-D-Glucose 6-phosphate phosphohydrolase | H2O + alpha-D-glucose 6-phosphate(2-) <-> phosphate + alpha-D-glucose | intracellular | 3.1.3.9 | SNOG_09534 or SNOG_15620 | -
ATP:D-fructose 6-phosphotransferase | H(+) + ADP + beta-D-fructofuranose 6-phosphate(2-) <-> beta-D-fructofuranose + ATP | intracellular | 2.7.1.1, 2.7.1.4 | SNOG_09534 or SNOG_15620 | -
UDP-glucose:glycogen 4-alpha-D-glucosyltransferase | UDP + linear maltodextrin <-> UDP-D-glucose(2-) + linear maltodextrin | intracellular | 2.4.1.11 | SNOG_15514 | -
1,4-alpha-D-Glucan:1,4-alpha-D-glucan 4-alpha-D-glycosyltransferase | maltose <-> D-glucopyranose + linear maltodextrin | intracellular | 2.4.1.25 | SNOG_03601 or SNOG_06620 or SNOG_07977 or SNOG_11356 or SNOG_15978 | -
alpha,alpha-trehalose glucohydrolase | alpha,alpha-trehalose + H2O <-> 2 D-glucopyranose | intracellular | 3.2.1.28 | SNOG_01591 or SNOG_12745 | -
Pectin pectylhydrolase | H2O + a pectin <-> methanol + Pectate | intracellular | 3.1.1.11 | SNOG_12642 | -
Poly(1,4-alpha-D-galacturonate) galacturonohydrolase | H2O + Pectate <-> alpha-D-galacturonate + Pectate | intracellular | 3.2.1.15, 3.2.1.67 | SNOG_14763 | -
Trehalose-6-phosphate phosphohydrolase | H2O + alpha,alpha-trehalose 6-phosphate(2-) <-> alpha,alpha-trehalose + phosphate | intracellular | 3.1.3.12 | SNOG_02747 or SNOG_03369 | -
1,4-beta-D-Glucan glucohydrolase | H2O + Cellulose <-> beta-D-glucose + Cellulose | intracellular | 3.2.1.21 | SNOG_03622 or SNOG_04685 or SNOG_07725 or SNOG_11596 or SNOG_11881 or SNOG_12988 or SNOG_13675 or SNOG_15694 or SNOG_15710 | -
cellobiose glucohydrolase | H2O + cellobiose <-> 2 beta-D-glucose | intracellular | 3.2.1.21 | SNOG_03622 or SNOG_04685 or SNOG_07725 or SNOG_11596 or SNOG_11881 or SNOG_12988 or SNOG_13675 or SNOG_15694 or SNOG_15710 | -
1,4-(1,3;1,4)-beta-D-Glucan 4-glucanohydrolase | H2O + Cellulose <-> cellobiose + Cellulose | intracellular | 3.2.1.4, 3.2.1.91 | SNOG_00770 or SNOG_04886 | -
D-xylose xylohydrolase | H2O + 1,4-beta-D-Xylan <-> D-xylose + 1,4-beta-D-Xylan | intracellular | 3.2.1.37 | SNOG_00345 or SNOG_08993 | -

Subsystem: Starch and sucrose metabolism